Lipopolysaccharide biosynthesis - Pseudomyxococcus hansupus
KEGG pathway mym00540
Organism: Pseudomyxococcus hansupus (Prokaryotes > Bacteria > Myxococcota > Pseudomyxococcus)
The steps and any description are KEGG's general ones. This genome's genes are matched to them by orthology.
Only part of this genome's gene assignments is listed here.
Class: Metabolism > Glycan biosynthesis and metabolism

Lipopolysaccharide (LPS) is the major component of the outer membrane of Gram-negative bacteria consisting of three domains: a hydrophobic anchor called lipid A, a non-repeating core oligosaccharide (OS) and a repetitive glycan polymer called O-antigen or O-polysaccharide (O-PS). The enzymes for the biosynthesis of lipid A are well conserved among Gram-negative bacterial species. The core OS connecting lipid A with O-antigen is divided into inner and outer parts. Five core types, K-12 and R1-R4, are identified in Escherichia coli, with the common inner part composed of Kdo (ketodeoxyoctulosonic acid) and Hep (heptose) residues and the outer part made of various sugar residues. O-antigen is the most variable part used for serotyping of pathogenic Escherichia coli, where about 170 types are known. All three domains are involved in toxicity, pathogenicity, antimicrobial resistance and other activities.

## KDO2-lipid A biosynthesis, Raetz pathway, LpxL-LpxM type (module M00060, partly present)
Step 1: UDP-N-acetyl-alpha-D-glucosamine => UDP-3-O-(3-hydroxytetradecanoyl)-N-acetylglucosamine. (3R)-3-Hydroxytetradecanoyl-[acyl-carrier protein] + UDP-N-acetyl-alpha-D-glucosamine <=> Acyl-carrier protein + UDP-3-O-(3-hydroxytetradecanoyl)-N-acetylglucosamine (R04567, EC 2.3.1.129). Catalysed by UDP-N-acetylglucosamine acyltransferase: A176_002168.
Step 2: UDP-3-O-(3-hydroxytetradecanoyl)-N-acetylglucosamine => UDP-3-O-(3-hydroxytetradecanoyl)-D-glucosamine. UDP-3-O-(3-hydroxytetradecanoyl)-N-acetylglucosamine + H2O <=> UDP-3-O-(3-hydroxytetradecanoyl)-D-glucosamine + Acetate (R04587, EC 3.5.1.108). Catalysed by UDP-3-O-[3-hydroxymyristoyl] N-acetylglucosamine deacetylase: A176_001921.
Step 3: UDP-3-O-(3-hydroxytetradecanoyl)-D-glucosamine => UDP-2,3-bis(3-hydroxytetradecanoyl)glucosamine. UDP-3-O-(3-hydroxytetradecanoyl)-D-glucosamine + (3R)-3-Hydroxytetradecanoyl-[acyl-carrier protein] <=> UDP-2,3-bis(3-hydroxytetradecanoyl)glucosamine + Acyl-carrier protein (R04550, EC 2.3.1.191). Catalysed by UDP-3-O-[3-hydroxymyristoyl] glucosamine N-acyltransferase: A176_002166.
Step 4: UDP-2,3-bis(3-hydroxytetradecanoyl)glucosamine => Lipid X. UDP-2,3-bis(3-hydroxytetradecanoyl)glucosamine + H2O <=> UMP + Lipid X (R04549, EC 3.6.1.54). Catalysed by UDP-2,3-diacylglucosamine hydrolase: A176_002169.
Step 5: UDP-2,3-bis(3-hydroxytetradecanoyl)glucosamine + Lipid X => Lipid A disaccharide. UDP-2,3-bis(3-hydroxytetradecanoyl)glucosamine + Lipid X <=> UDP + Lipid A disaccharide (R04606, EC 2.4.1.182). Catalysed by lipid-A-disaccharide synthase: A176_002175.
Step 6: Lipid A disaccharide => 2,3,2'3'-Tetrakis(3-hydroxytetradecanoyl)-D-glucosaminyl-1,6-beta-D-glucosamine 1,4'-bisphosphate. ATP + Lipid A disaccharide <=> ADP + 2,3,2'3'-Tetrakis(3-hydroxytetradecanoyl)-D-glucosaminyl-1,6-beta-D-glucosamine 1,4'-bisphosphate (R04657, EC 2.7.1.130). Catalysed by tetraacyldisaccharide 4'-kinase: A176_002183.
Step 7: 2,3,2'3'-Tetrakis(3-hydroxytetradecanoyl)-D-glucosaminyl-1,6-beta-D-glucosamine 1,4'-bisphosphate => 3-Deoxy-D-manno-octulosonyl-lipid IV(A). 2,3,2'3'-Tetrakis(3-hydroxytetradecanoyl)-D-glucosaminyl-1,6-beta-D-glucosamine 1,4'-bisphosphate + CMP-3-deoxy-D-manno-octulosonate <=> 3-Deoxy-D-manno-octulosonyl-lipid IV(A) + CMP (R04658, EC 2.4.99.12). Catalysed by 3-deoxy-D-manno-octulosonic-acid transferase: A176_002180.
Step 8: 3-Deoxy-D-manno-octulosonyl-lipid IV(A) => KDO2-lipid IVA. 3-Deoxy-D-manno-octulosonyl-lipid IV(A) + CMP-3-deoxy-D-manno-octulosonate <=> KDO2-lipid IVA + CMP (R05074, EC 2.4.99.13). Catalysed by 3-deoxy-D-manno-octulosonic-acid transferase: A176_002180.
Step 9: KDO2-lipid IVA => Lauroyl-KDO2-lipid IV(A). Dodecanoyl-[acyl-carrier protein] + KDO2-lipid IVA <=> Lauroyl-KDO2-lipid IV(A) + Acyl-carrier protein (R05146, EC 2.3.1.241). Catalysed by Kdo2-lipid IVA lauroyltransferase/acyltransferase: A176_005911, A176_007374.
Step 10: Lauroyl-KDO2-lipid IV(A) => KDO2-lipid A. Reaction R05075.

## Further reactions
* Octadecanoyl-[acyl-carrier protein] + H. pylori KDO2-lipid IVA <=> Stearoyl-KDO2-lipid IVA + Acyl-carrier protein (R12193, EC 2.3.1.-). Catalysed by Kdo2-lipid IVA lauroyltransferase/acyltransferase: A176_005911, A176_007374.
* 3-Deoxy-D-manno-octulosonyl-lipid IV(A) + CMP-3-deoxy-D-manno-octulosonate <=> Di[3-deoxy-D-manno-octulosonyl]-lipid IV(A) + CMP (R06285, EC 2.4.99.13). Catalysed by 3-deoxy-D-manno-octulosonic-acid transferase: A176_002180.
